Organism: Durio zibethinus
Source: MapMan bin assignment (PLAZA 5.0)

Subgroup 1 (7):
Duzib093G0664, Duzib106G1046, Duzib128G0154, Duzib128G1209, Duzib150G0758, Duzib168G0701, Duzib170G1170

Subgroup 2 (11):
Duzib052G1204, Duzib068G1180, Duzib084G1328, Duzib106G0648, Duzib132G0926, Duzib138G0334, Duzib177G0328, Duzib205G1527, Duzib211G0306, Duzib212G0321, Duzib248G1535

MapMan bin: Cell wall organisation > hemicellulose > heteromannan > biosynthesis > mannan synthase activities
Identifier: 21.2.3.1.1
Parent bin: Cell wall organisation > hemicellulose > heteromannan > biosynthesis
Child terms with annotated genes: Cell wall organisation > hemicellulose > heteromannan > biosynthesis > mannan synthase activities > mannan synthase (CSLA) (7); Cell wall organisation > hemicellulose > heteromannan > biosynthesis > mannan synthase activities > mannan synthase (CSLD) (11)
